Organism: Sorghum bicolor
Source: MapMan bin assignment (PLAZA 5.0)

Genes assigned to this bin (1):
- LOC8055266 (uncharacterized LOC8055266)

MapMan bin: Protein biosynthesis > ribosome biogenesis > rRNA biosynthesis > ITS2 rRNA removal > pre-rRNA cleavage factor (LAS1)
Identifier: 17.1.1.9.1
Parent bin: Protein biosynthesis > ribosome biogenesis > rRNA biosynthesis > ITS2 rRNA removal
